A KEGG organism pathway
Organism: Cryptococcus bacillisporus (Eukaryotes > Fungi > Basidiomycetes > Tremellomycetes)
Projected from a reference pathway through KEGG orthologs, so not all of it need apply to this organism.

Reaction sequence 1 (genes listed for only part of it)
1) C22970 => C22971. C22970 + H2O <=> C22971 + Hexadecanoic acid (R13398, EC 3.-.-.-). Catalysed by GPI inositol-deacylase: I312_103982 (91984027).
2) C22971 => C22963. C22971 + H2O <=> C22963 + Ethanolamine phosphate (R13399, EC 3.1.-.-). Catalysed by ethanolamine phosphate phosphodiesterase: I312_104044 (91984089).
3) C22963 => C22964. Reaction R13394. No gene is listed for this step.
4) C22964 => C22965. Reaction R13396. No gene is listed for this step.

Further reactions
1-Phosphatidyl-D-myo-inositol => (GlcNAc)1 (Ino-P)1. UDP-N-acetyl-D-glucosamine + 1-Phosphatidyl-D-myo-inositol <=> UDP + G00143 (R05916, EC 2.4.1.198). Catalysed by phosphatidylinositol N-acetylglucosaminyltransferase subunit A: I312_100440 (91980488); phosphatidylinositol N-acetylglucosaminyltransferase subunit C: I312_105768 (91985813); phosphatidylinositol N-acetylglucosaminyltransferase subunit Q: I312_105610 (91985655); phosphatidylinositol N-acetylglucosaminyltransferase subunit P: I312_103505 (91983550); dolichol phosphate-mannose biosynthesis regulatory protein: I312_100014 (91980062).
(GlcNAc)1 (Ino-P)1 => (GlcN)1 (Ino-P)1. G00143 + H2O <=> G00144 + Acetate (R05917, EC 3.5.1.89). Catalysed by N-acetylglucosaminylphosphatidylinositol deacetylase: I312_102325 (91982373).
(GlcN)1 (Ino(acyl)-P)1 => (GlcN)1 (Ino(acyl)-P)1 (Man)1. Dolichyl phosphate D-mannose + G00145 <=> Dolichyl phosphate + G00146 (R05919, EC 2.4.1.-). Catalysed by GPI mannosyltransferase 1 subunit M: I312_101394 (91981442).
(GlcN)1 (Ino(acyl)-P)1 (Man)1 <=> (GlcN)1 (Ino(acyl)-P)1 (Man)2. G00146 + Dolichyl phosphate D-mannose <=> G13128 + Dolichyl phosphate (R12350, EC 2.4.1.-). Catalysed by GPI mannosyltransferase 2: I312_102172 (91982220).
(GlcN)1 (Ino(acyl)-P)1 (Man)2 (EtN)1 (P)1 => (GlcN)1 (Ino(acyl)-P)1 (Man)3 (EtN)1 (P)1. Dolichyl phosphate D-mannose + G00148 <=> Dolichyl phosphate + G00149 (R05922, EC 2.4.1.-). Catalysed by GPI mannosyltransferase 3: I312_102193 (91982241).
(GlcN)1 (Ino(acyl)-P)1 (Man)3 (EtN)1 (P)1 => (GlcN)1 (Ino(acyl)-P)1 (Man)3 (EtN)2 (P)2. Phosphatidylethanolamine + G00149 <=> 1,2-Diacyl-sn-glycerol + G13044 (R08107, EC 2.7.-.-). Catalysed by GPI ethanolamine phosphate transferase 2/3 subunit F: I312_104364 (91984409).
(GlcN)1 (Ino(acyl)-P)1 (Man)3 (EtN)2 (P)2 => (GlcN)1 (Ino(acyl)-P)1 (Man)3 (EtN)3 (P)3. Phosphatidylethanolamine + G13044 <=> 1,2-Diacyl-sn-glycerol + G13152 (R12702, EC 2.7.-.-). Catalysed by GPI ethanolamine phosphate transferase 2/3 subunit F: I312_104364.
(GlcN)1 (Ino(acyl)-P)1 (Man)4 (EtN)1 (P)1 + Phosphatidylethanolamine => (GlcN)1 (Ino(acyl)-P)1 (Man)4 (EtN)2 (P)2. Phosphatidylethanolamine + G00140 <=> 1,2-Diacyl-sn-glycerol + G00141 (R05923, EC 2.7.-.-). Catalysed by GPI ethanolamine phosphate transferase 2/3 subunit F: I312_104364.
(GlcN)1 (Ino(acyl)-P)1 (Man)4 (EtN)2 (P)2 + Phosphatidylethanolamine => (GlcN)1 (Ino(acyl)-P)1 (Man)4 (EtN)3 (P)3. Phosphatidylethanolamine + G00141 <=> 1,2-Diacyl-sn-glycerol + G00151 (R05924, EC 2.7.-.-). Catalysed by GPI ethanolamine phosphate transferase 2/3 subunit F: I312_104364.
C22972 => Hexadecanoic acid + C22966. C22972 + H2O <=> C22966 + Hexadecanoic acid (R12687, EC 3.-.-.-). Catalysed by GPI inositol-deacylase: I312_103982.
Cerotoyl-CoA + C22967 => C22968. C22967 + Cerotoyl-CoA <=> C22968 + CoA (R13397). Catalysed by membrane-bound O-acyltransferase GUP1_2: I312_103798 (91983843).

Other genes on the map
I312_106189 (91986232): GPI-anchor transamidase subunit GAA1 [K05289]
I312_104041 (91984086): GPI-anchor transamidase subunit K [K05290]
I312_103877 (91983922): GPI-anchor transamidase subunit S [K05291]
I312_104841 (91984886): GPI-anchor transamidase subunit T [K05292]
I312_101324 (91981372): GPI-anchor transamidase subunit U [K05293]

Name of this pathway: Glycosylphosphatidylinositol (GPI)-anchor biosynthesis - Cryptococcus bacillisporus
KEGG pathway cbas00563
Class: Metabolism > Glycan biosynthesis and metabolism
